Organism: Flocculibacter collagenilyticus SM1988, genome GCF_016469335.1 (Gammaproteobacteria); 4 of 7 orthologous groups of one pathway present.

- Dcd, dCTP deaminase (COG0717; EC 3.5.4.13): HUU81_RS08125 (WP_199611716.1, 193 aa)
  dCTP + H2O + H(+) = dUTP + NH4(+)
- Dut, dUTP pyrophosphatase (dUTPase) (COG0756; EC 3.6.1.23): HUU81_RS02660 (WP_199610734.1, 153 aa)
  dUTP + H2O = dUMP + diphosphate + H(+)
- ThyA, Thymidylate synthase (COG0207; EC 2.1.1.45): HUU81_RS12505 (WP_199609264.1, 277 aa)
  dUMP + (6R)-5,10-methylene-5,6,7,8-tetrahydrofolate = 7,8-dihydrofolate + dTMP
- Tmk, Thymidylate kinase (COG0125; EC 2.7.4.9): HUU81_RS09830 (WP_199608785.1, 209 aa)
  dTMP + ATP = dTDP + ADP
Not found in this genome: NrdD (COG1328), Dut2 (COG4508), ThyX (COG1351)

Pathway or system: Thymidylate biosynthesis.
